Thiamine biosynthesis in Pseudarthrobacter chlorophenolicus A6

Genome GCF_000022025.1 (Actinomycetota); 6 of 11 orthologous groups present.

- ThiC, 4-amino-2-methyl-5-hydroxymethylpyrimidine (HMP) synthase ThiC (COG0422; EC 4.1.99.17): ACHL_RS11240 (WP_015937408.1, 605 aa)
  5-amino-1-(5-phospho-beta-D-ribosyl)imidazole + S-adenosyl-L-methionine = 4-amino-2-methyl-5-(phosphooxymethyl)pyrimidine + CO + 5'-deoxyadenosine + formate + L-methionine + 3 H(+)
- ThiD, Hydroxymethylpyrimidine/phosphomethylpyrimidine kinase (COG0351; EC 2.7.1.49;EC 2.7.4.7): ACHL_RS03605 (WP_015935943.1, 285 aa), ACHL_RS10815 (WP_244266562.1, 495 aa)
  4-amino-5-hydroxymethyl-2-methylpyrimidine + ATP = 4-amino-2-methyl-5-(phosphooxymethyl)pyrimidine + ADP + H(+); 4-amino-2-methyl-5-(phosphooxymethyl)pyrimidine + ATP = 4-amino-2-methyl-5-(diphosphooxymethyl)pyrimidine + ADP
- ThiS, Sulfur carrier protein ThiS (COG2104): ACHL_RS12640 (WP_015937678.1, 78 aa)
- ThiE, Thiamine monophosphate synthase (COG0352; EC 2.5.1.3): ACHL_RS12650 (WP_015937680.1, 240 aa)
  (1) 2-[(2R,5Z)-2-carboxy-4-methylthiazol-5(2H)-ylidene]ethyl phosphate + 4-amino-2-methyl-5-(diphosphooxymethyl)pyrimidine + 2 H(+) = thiamine phosphate + CO2 + diphosphate. (2) 2-(2-carboxy-4-methylthiazol-5-yl)ethyl phosphate + 4-amino-2-methyl-5-(diphosphooxymethyl)pyrimidine + 2 H(+) = thiamine phosphate + CO2 + diphosphate. (3) 4-methyl-5-(2-phosphooxyethyl)-thiazole + 4-amino-2-methyl-5-(diphosphooxymethyl)pyrimidine + H(+) = thiamine phosphate + diphosphate
- ThiG, Thiazole synthase ThiGH, ThiG subunit (COG2022; EC 2.8.1.10): ACHL_RS12635 (WP_015937677.1, 276 aa)
  [ThiS sulfur-carrier protein]-C-terminal-Gly-aminoethanethioate + 2-iminoacetate + 1-deoxy-D-xylulose 5-phosphate = [ThiS sulfur-carrier protein]-C-terminal Gly-Gly + 2-[(2R,5Z)-2-carboxy-4-methylthiazol-5(2H)-ylidene]ethyl phosphate + 2 H2O + H(+)
- ThiL, Thiamine monophosphate kinase (COG0611; EC 2.7.4.16): ACHL_RS11350 (WP_081434844.1, 316 aa)
  thiamine phosphate + ATP = thiamine diphosphate + ADP
Not found in this genome: ThiI (COG0301), ThiH (COG1060), ThiM (COG2145), ThiN (COG1564), ThiR (COG1992)
